Organism: Winogradskyella arenosi. Proteins placed by automatic annotation (unreviewed entries).

Sub-pathway: L-tryptophan from chorismate
Step 2 of 5: anthranilate phosphoribosyltransferase (EC 2.4.2.18). Genes: trpD (DFQ08_102115, A0A368ZKD4)
  N-(5-phospho-beta-D-ribosyl)anthranilate + diphosphate = 5-phospho-alpha-D-ribose 1-diphosphate + anthranilate [RHEA:11768]
Step 3 of 5: phosphoribosylanthranilate isomerase (EC 5.3.1.24). Genes: trpF (DFQ08_102113, A0A368ZF79)
  N-(5-phospho-beta-D-ribosyl)anthranilate = 1-(2-carboxyphenylamino)-1-deoxy-D-ribulose 5-phosphate [RHEA:21540]
Step 4 of 5: indole-3-glycerol-phosphate synthase (EC 4.1.1.48). Genes: trpC (DFQ08_102114, A0A368ZEZ3)
  1-(2-carboxyphenylamino)-1-deoxy-D-ribulose 5-phosphate + H(+) = (1S,2R)-1-C-(indol-3-yl)glycerol 3-phosphate + CO2 + H2O [RHEA:23476]
Step 5 of 5: tryptophan synthase (EC 4.2.1.20). Genes: trpA (DFQ08_103474, A0A368ZEL2), trpB (DFQ08_102112, A0A368ZF52)
  (1S,2R)-1-C-(indol-3-yl)glycerol 3-phosphate + L-serine = D-glyceraldehyde 3-phosphate + L-tryptophan + H2O [RHEA:10532]

Pathway: L-tryptophan biosynthesis (amino-acid biosynthesis) in Winogradskyella arenosi.
